Photosynthesis > photophosphorylation > photosystem I > PS-I complex > component PsaF
Selaginella moellendorffii, MapMan bin assignment (PLAZA 5.0)

Identifier: 1.1.4.2.6
Parent bin: Photosynthesis > photophosphorylation > photosystem I > PS-I complex

Genes assigned to this bin (1):
- SMO367G0762
